L-threonine biosynthesis in Novosphingobium piscinae

Class: Amino-acid biosynthesis. Proteins placed by automatic annotation (unreviewed entries).

Sub-pathway: L-threonine from L-aspartate
Step 1 of 5: aspartate kinase (EC 2.7.2.4). Genes: H7F53_08370 (A0A7X1FY40)
  L-aspartate + ATP = 4-phospho-L-aspartate + ADP [RHEA:23776]
Step 2 of 5: aspartate-semialdehyde dehydrogenase (EC 1.2.1.11). Genes: asd (H7F53_07270, A0A7X1KPP8)
  L-aspartate 4-semialdehyde + phosphate + NADP(+) = 4-phospho-L-aspartate + NADPH + H(+) [RHEA:24284]
Step 4 of 5: homoserine kinase (EC 2.7.1.39). Genes: thrB (H7F53_04050, A0A7X1FWJ3)
  L-homoserine + ATP = O-phospho-L-homoserine + ADP + H(+) [RHEA:13985]
Step 5 of 5: threonine synthase (EC 4.2.3.1). Genes: H7F53_04735 (A0A7X1FY34)
  O-phospho-L-homoserine + H2O = L-threonine + phosphate [RHEA:10840]

Not placed at a step:
Other members. Genes: H7F53_12175 (A0A7X1FZK4)
